Nitrogen metabolism in Jiangella gansuensis DSM 44835
Subsystem of EMBL GEMs Jiangella gansuensis DSM 44835, a genome-scale metabolic model of Jiangella gansuensis DSM 44835. It holds 9 reactions and 7 genes.
The model file names no subsystems; reactions are grouped by the subsystem or pathway that their identifiers have in BiGG, VMH, KEGG or MetaCyc, so a group may be only a fragment of its pathway.

1. Allantoinase (ALLTN), EC 3.5.2.5
   Allantoin + H2O => Allantoate + H+  (cytosol)
   Genes: WP_026874903.1

2. Carbamate kinase (CBMKr), EC 2.7.2.2
   ATP + CO2 + Ammonium <=> ADP + Carbamoyl phosphate + 2 H+  (cytosol)
   Genes: WP_084469620.1

3. Nitric oxide dioxygenase (NODOx), EC 1.14.12.17
   NADH + 2 Nitric oxide + 2 O2 => H+ + NAD+ + 2 Nitrate  (cytosol)
   Genes: WP_051425691.1

4. Ferredoxin-nitrate reductase (NAR_syn), EC 1.7.7.2
   2 H+ + Nitrate + 2 Reduced ferredoxin => H2O + Nitrite + 2 Oxidized ferredoxin  (cytosol)
   Genes: WP_026875471.1

5. Nitrite reductase (NADH) (NTRIRx)
   4 H+ + 3 NADH + Nitrite => H2O + 3 NAD+ + Ammonium hydroxide  (cytosol)
   Genes: WP_026874383.1 and WP_026875984.1 and WP_035811974.1

6. Nitrite reductase (NADPH) (NTRIRy), EC 1.7.1.4
   4 H+ + 3 NADPH + Nitrite => H2O + 3 NADP+ + Ammonium hydroxide  (cytosol)
   Genes: WP_026874383.1 and WP_026875984.1 and WP_035811974.1

7. Nitric oxide dioxygenase (NODOy), EC 1.14.12.17
   NADPH + 2 Nitric oxide + 2 O2 => H+ + NADP+ + 2 Nitrate  (cytosol)
   Genes: WP_051425691.1

8. Nitrite Reductase (Menaquinole-8, periplasm) (NTRIR4pp)
   3 Menaquinol 8 [cytosol] + 2 H+ [periplasm] + Nitrite [periplasm] => 3 Menaquinone 8 [cytosol] + 2 H2O [periplasm] + Ammonium [periplasm]

9. Ureidoglycolate hydrolase (UGLYCH), EC 3.5.3.19
   2 H+ + H2O + (-)-Ureidoglycolate => CO2 + Glyoxylate + 2 Ammonium  (cytosol)

Genes: WP_026874903.1, WP_084469620.1, WP_026875471.1, WP_051425691.1, WP_026874383.1, WP_026875984.1, WP_035811974.1